Fatty acid activation (cytosolic) in Rattus norvegicus
Subsystem of Rat-GEM, a genome-scale metabolic model of Rattus norvegicus, version 2.1.0. It holds 67 reactions and 13 genes.

- ATP + butyrate + CoA -> AMP + butyryl-CoA + PPi in the cytosol. Butanoate:CoA ligase (AMP-forming) (EC 6.2.1.2), encoded by Acsm3 or Acsm2 or Acsm1 or Acsm5 or Acsm4.
- ATP + CoA + valeric acid -> AMP + pentanoyl-CoA + PPi in the cytosol. medium-chain acyl-CoA ligase (valeric acid) (EC 6.2.1.2), encoded by Acsm3 or Acsm2 or Acsm1 or Acsm5 or Acsm4.
- ATP + CoA + hexanoic acid -> AMP + hexanoyl-CoA + PPi in the cytosol. medium-chain acyl-CoA ligase (hexanoic acid) (EC 6.2.1.2), encoded by Acsm3 or Acsm2 or Acsm1 or Acsm5 or Acsm4.
- ATP + CoA + heptylic acid -> AMP + heptanoyl-CoA + PPi in the cytosol. medium-chain acyl-CoA ligase (heptylic acid) (EC 6.2.1.2), encoded by Acsm3 or Acsm2 or Acsm1 or Acsm5 or Acsm4.
- ATP + CoA + octanoic acid -> AMP + octanoyl-CoA + PPi in the cytosol. medium-chain acyl-CoA ligase (octanoic acid) (EC 6.2.1.2), encoded by Acsm3 or Acsm2 or Acsm1 or Acsm5 or Acsm4.
- ATP + CoA + nonanoic acid -> AMP + nonanoyl-CoA + PPi in the cytosol. medium-chain acyl-CoA ligase (nonanoic acid) (EC 6.2.1.2), encoded by Acsm3 or Acsm2 or Acsm1 or Acsm5 or Acsm4.
- ATP + CoA + decanoic acid -> AMP + decanoyl-CoA + PPi in the cytosol. medium-chain acyl-CoA ligase (decanoic acid) (EC 6.2.1.2), encoded by Acsm3 or Acsm2 or Acsm1 or Acsm5 or Acsm4.
- ATP + CoA + undecylic acid -> AMP + PPi + undecanoyl-CoA in the cytosol. medium-chain acyl-CoA ligase (undecylic acid) (EC 6.2.1.2), encoded by Acsm3 or Acsm2 or Acsm1 or Acsm5 or Acsm4.
- ATP + CoA + lauric acid -> AMP + lauroyl-CoA + PPi in the cytosol. long-chain-fatty-acid-CoA ligase (lauric acid) (EC 6.2.1.3), encoded by Acsl4 or Acsbg1 or Acsl3 or Acsbg2 or Slc27a2 or Acsl1 or Acsl6 or Acsl5.
- ATP + CoA + tridecylic acid -> AMP + PPi + tridecanoyl-CoA in the cytosol. long-chain-fatty-acid-CoA ligase (tridecylic acid) (EC 6.2.1.3), encoded by Acsl4 or Acsbg1 or Acsl3 or Acsbg2 or Slc27a2 or Acsl1 or Acsl6 or Acsl5.
- ATP + CoA + myristic acid -> AMP + myristoyl-CoA + PPi in the cytosol. long-chain-fatty-acid-CoA ligase (myristic acid) (EC 6.2.1.3), encoded by Acsl4 or Acsbg1 or Acsl3 or Acsbg2 or Slc27a2 or Acsl1 or Acsl6 or Acsl5.
- (9E)-tetradecenoic acid + ATP + CoA -> (9E)-tetradecenoyl-CoA + AMP + PPi in the cytosol. long-chain-fatty-acid-CoA ligase ((9E)-tetradecenoic acid) (EC 6.2.1.3), encoded by Acsl4 or Acsbg1 or Acsl3 or Acsbg2 or Slc27a2 or Acsl1 or Acsl6 or Acsl5.
- (7Z)-tetradecenoic acid + ATP + CoA -> (7Z)-tetradecenoyl-CoA + AMP + PPi in the cytosol. long-chain-fatty-acid-CoA ligase ((7Z)-tetradecenoic acid) (EC 6.2.1.3), encoded by Acsl4 or Acsbg1 or Acsl3 or Acsbg2 or Slc27a2 or Acsl1 or Acsl6 or Acsl5.
- ATP + CoA + physeteric acid -> 5-tetradecenoyl-CoA + AMP + PPi in the cytosol. long-chain-fatty-acid-CoA ligase (physeteric acid) (EC 6.2.1.3), encoded by Acsl4 or Acsbg1 or Acsl3 or Acsbg2 or Slc27a2 or Acsl1 or Acsl6 or Acsl5.
- ATP + CoA + pentadecylic acid -> AMP + pentadecanoyl-CoA + PPi in the cytosol. long-chain-fatty-acid-CoA ligase (pentadecylic acid) (EC 6.2.1.3), encoded by Acsl4 or Acsbg1 or Acsl3 or Acsbg2 or Slc27a2 or Acsl1 or Acsl6 or Acsl5.
- ATP + CoA + palmitate -> AMP + palmitoyl-CoA + PPi in the cytosol. Palmitate:CoA ligase (AMP-forming) (EC 6.2.1.3), encoded by Acsl4 or Acsbg1 or Acsl3 or Acsbg2 or Slc27a2 or Acsl1 or Acsl6 or Acsl5. PMID 8584017, 10548543, 17379924, 17681178.
- ATP + CoA + palmitolate -> AMP + palmitoleoyl-CoA + PPi in the cytosol. long-chain-fatty-acid-CoA ligase (palmitolate) (EC 6.2.1.3), encoded by Acsl4 or Acsbg1 or Acsl3 or Acsbg2 or Slc27a2 or Acsl1 or Acsl6 or Acsl5. PMID 8584017, 9784915, 10479480.
- 7-palmitoleic acid + ATP + CoA -> 7-hexadecenoyl-CoA + AMP + PPi in the cytosol. long-chain-fatty-acid-CoA ligase (7-palmitoleic acid) (EC 6.2.1.3), encoded by Acsl4 or Acsbg1 or Acsl3 or Acsbg2 or Slc27a2 or Acsl1 or Acsl6 or Acsl5.
- ATP + CoA + margaric acid -> AMP + heptadecanoyl-CoA + PPi in the cytosol. long-chain-fatty-acid-CoA ligase (margaric acid) (EC 6.2.1.3), encoded by Acsl4 or Acsbg1 or Acsl3 or Acsbg2 or Slc27a2 or Acsl1 or Acsl6 or Acsl5.
- (10Z)-heptadecenoic acid + ATP + CoA -> (10Z)-heptadecenoyl-CoA + AMP + PPi in the cytosol. long-chain-fatty-acid-CoA ligase ((10Z)-heptadecenoic acid) (EC 6.2.1.3), encoded by Acsl4 or Acsbg1 or Acsl3 or Acsbg2 or Slc27a2 or Acsl1 or Acsl6 or Acsl5.
- 9-heptadecylenic acid + ATP + CoA -> 9-heptadecenoyl-CoA + AMP + PPi in the cytosol. long-chain-fatty-acid-CoA ligase (9-heptadecylenic acid) (EC 6.2.1.3), encoded by Acsl4 or Acsbg1 or Acsl3 or Acsbg2 or Slc27a2 or Acsl1 or Acsl6 or Acsl5.
- ATP + CoA + stearate -> AMP + PPi + stearoyl-CoA in the cytosol. long-chain-fatty-acid-CoA ligase (stearate) (EC 6.2.1.3), encoded by Acsl4 or Acsbg1 or Acsl3 or Slc27a2 or Acsl1 or Acsl6 or Acsl5. PMID 8584017.
- (13Z)-octadecenoic acid + ATP + CoA -> (13Z)-octadecenoyl-CoA + AMP + PPi in the cytosol. long-chain-fatty-acid-CoA ligase ((13Z)-octadecenoic acid) (EC 6.2.1.3), encoded by Acsl4 or Acsbg1 or Acsl3 or Acsbg2 or Slc27a2 or Acsl1 or Acsl6 or Acsl5.
- ATP + cis-vaccenic acid + CoA -> AMP + cis-vaccenoyl-CoA + PPi in the cytosol. long-chain-fatty-acid-CoA ligase (cis-vaccenic acid) (EC 6.2.1.3), encoded by Acsl4 or Acsbg1 or Acsl3 or Acsbg2 or Slc27a2 or Acsl1 or Acsl6 or Acsl5.
- ATP + CoA + oleate -> AMP + oleoyl-CoA + PPi in the cytosol. long-chain-fatty-acid-CoA ligase (oleate) (EC 6.2.1.3), encoded by Acsl4 or Acsbg1 or Acsl3 or Acsbg2 or Slc27a2 or Acsl1 or Acsl6 or Acsl5. PMID 8584017.
- ATP + CoA + elaidate -> (9E)-octadecenoyl-CoA + AMP + PPi in the cytosol. long-chain-fatty-acid-CoA ligase (elaidate) (EC 6.2.1.3), encoded by Acsl4 or Acsbg1 or Acsl3 or Acsbg2 or Slc27a2 or Acsl1 or Acsl6 or Acsl5.
- (7Z)-octadecenoic acid + ATP + CoA -> (13Z)-octadecenoyl-CoA + AMP + PPi in the cytosol. long-chain-fatty-acid-CoA ligase ((7Z)-octadecenoic acid) (EC 6.2.1.3), encoded by Acsl4 or Acsbg1 or Acsl3 or Acsbg2 or Slc27a2 or Acsl1 or Acsl6 or Acsl5.
- (6Z,9Z)-octadecadienoic acid + ATP + CoA -> (6Z,9Z)-octadecadienoyl-CoA + AMP + PPi in the cytosol. long-chain-fatty-acid-CoA ligase ((6Z,9Z)-octadecadienoic acid) (EC 6.2.1.3), encoded by Acsl4 or Acsbg1 or Acsl3 or Acsbg2 or Slc27a2 or Acsl1 or Acsl6 or Acsl5.
- ATP + CoA + nonadecylic acid -> AMP + nonadecanoyl-CoA + PPi in the cytosol. long-chain-fatty-acid-CoA ligase (nonadecylic acid) (EC 6.2.1.3), encoded by Acsl4 or Acsbg1 or Acsl3 or Acsbg2 or Slc27a2 or Acsl1 or Acsl6 or Acsl5.
- ATP + CoA + eicosanoate -> AMP + eicosanoyl-CoA + PPi in the cytosol. long-chain-fatty-acid-CoA ligase (eicosanoate) (EC 6.2.1.3), encoded by Acsl4 or Acsbg1 or Acsl3 or Acsbg2 or Slc27a2 or Acsl1 or Acsl6 or Acsl5.
- (13Z)-eicosenoic acid + ATP + CoA -> (13Z)-eicosenoyl-CoA + AMP + PPi in the cytosol. long-chain-fatty-acid-CoA ligase ((13Z)-eicosenoic acid) (EC 6.2.1.3), encoded by Acsl4 or Acsbg1 or Acsl3 or Acsbg2 or Slc27a2 or Acsl1 or Acsl6 or Acsl5.
- ATP + cis-gondoic acid + CoA -> (11Z)-eicosenoyl-CoA + AMP + PPi in the cytosol. long-chain-fatty-acid-CoA ligase (cis-gondoic acid) (EC 6.2.1.3), encoded by Acsl4 or Acsbg1 or Acsl3 or Acsbg2 or Slc27a2 or Acsl1 or Acsl6 or Acsl5.
- 9-eicosenoic acid + ATP + CoA -> 9-eicosenoyl-CoA + AMP + PPi in the cytosol. long-chain-fatty-acid-CoA ligase (9-eicosenoic acid) (EC 6.2.1.3), encoded by Acsl4 or Acsbg1 or Acsl3 or Acsbg2 or Slc27a2 or Acsl1 or Acsl6 or Acsl5.
- 8,11-eicosadienoic acid + ATP + CoA -> (8Z,11Z)-eicosadienoyl-CoA + AMP + PPi in the cytosol. long-chain-fatty-acid-CoA ligase (8,11-eicosadienoic acid) (EC 6.2.1.3), encoded by Acsl4 or Acsbg1 or Acsl3 or Acsbg2 or Slc27a2 or Acsl1 or Acsl6 or Acsl5.
- ATP + CoA + mead acid -> (5Z,8Z,11Z)-eicosatrienoyl-CoA + AMP + PPi in the cytosol. long-chain-fatty-acid-CoA ligase (mead acid) (EC 6.2.1.3), encoded by Acsl4 or Acsbg1 or Acsl3 or Acsbg2 or Slc27a2 or Acsl1 or Acsl6 or Acsl5.
- ATP + CoA + heneicosanoic acid -> AMP + heneicosanoyl-CoA + PPi in the cytosol. long-chain-fatty-acid-CoA ligase (heneicosanoic acid) (EC 6.2.1.3), encoded by Acsl4 or Acsbg1 or Acsl3 or Acsbg2 or Slc27a2 or Acsl1 or Acsl6 or Acsl5.
- ATP + behenic acid + CoA -> AMP + docosanoyl-CoA + PPi in the cytosol. long-chain-fatty-acid-CoA ligase (behenic acid) (EC 6.2.1.3), encoded by Acsl4 or Acsbg1 or Acsl3 or Acsbg2 or Slc27a2 or Acsl1 or Acsl6 or Acsl5.
- ATP + cis-erucic acid + CoA -> (13Z)-docosenoyl-CoA + AMP + PPi in the cytosol. long-chain-fatty-acid-CoA ligase (cis-erucic acid) (EC 6.2.1.3), encoded by Acsl4 or Acsbg1 or Acsl3 or Acsbg2 or Slc27a2 or Acsl1 or Acsl6 or Acsl5.
- ATP + cis-cetoleic acid + CoA -> (11Z)-docosenoyl-CoA + AMP + PPi in the cytosol. long-chain-fatty-acid-CoA ligase (cis-cetoleic acid) (EC 6.2.1.3), encoded by Acsl4 or Acsbg1 or Acsl3 or Acsbg2 or Slc27a2 or Acsl1 or Acsl6 or Acsl5.
- ATP + CoA + tricosanoic acid -> AMP + PPi + tricosanoyl-CoA in the cytosol. long-chain-fatty-acid-CoA ligase (tricosanoic acid) (EC 6.2.1.3), encoded by Acsl4 or Acsbg1 or Acsl3 or Acsbg2 or Slc27a2 or Acsl1 or Acsl6 or Acsl5.
- ATP + CoA + lignocerate -> AMP + PPi + tetracosanoyl-CoA in the cytosol. long-chain-fatty-acid-CoA ligase (lignocerate) (EC 6.2.1.3), encoded by Acsl4 or Acsbg1 or Acsl3 or Acsbg2 or Slc27a2 or Acsl1 or Acsl6 or Acsl5.
- ATP + CoA + nervonic acid -> (15Z)-tetracosenoyl-CoA + AMP + PPi in the cytosol. long-chain-fatty-acid-CoA ligase (nervonic acid) (EC 6.2.1.3), encoded by Acsl4 or Acsbg1 or Acsl3 or Acsbg2 or Slc27a2 or Acsl1 or Acsl6 or Acsl5.
- ATP + cerotic acid + CoA -> AMP + hexacosanoyl-CoA + PPi in the cytosol. long-chain-fatty-acid-CoA ligase (cerotic acid) (EC 6.2.1.3), encoded by Acsl4 or Acsbg1 or Acsl3 or Acsbg2 or Slc27a2 or Acsl1 or Acsl6 or Acsl5.
- ATP + CoA + ximenic acid -> AMP + hexacosenoyl-CoA + PPi in the cytosol. long-chain-fatty-acid-CoA ligase (ximenic acid) (EC 6.2.1.3), encoded by Acsl4 or Acsbg1 or Acsl3 or Acsbg2 or Slc27a2 or Acsl1 or Acsl6 or Acsl5.
- ATP + CoA + linolenate -> AMP + linolenoyl-CoA + PPi in the cytosol. long-chain-fatty-acid-CoA ligase (linolenate) (EC 6.2.1.3), encoded by Acsl4 or Acsbg1 or Acsl3 or Acsbg2 or Slc27a2 or Acsl1 or Acsl6 or Acsl5.
- ATP + CoA + stearidonic acid -> (6Z,9Z,12Z,15Z)-octadecatetraenoyl-CoA + AMP + PPi in the cytosol. long-chain-fatty-acid-CoA ligase (stearidonic acid) (EC 6.2.1.3), encoded by Acsl4 or Acsbg1 or Acsl3 or Acsbg2 or Slc27a2 or Acsl1 or Acsl6 or Acsl5.
- ATP + CoA + omega-3-arachidonic acid -> (8Z,11Z,14Z,17Z)-eicosatetraenoyl-CoA + AMP + PPi in the cytosol. long-chain-fatty-acid-CoA ligase (omega-3-arachidonic acid) (EC 6.2.1.3), encoded by Acsl4 or Acsbg1 or Acsl3 or Acsbg2 or Slc27a2 or Acsl1 or Acsl6 or Acsl5.
- ATP + CoA + EPA -> (5Z,8Z,11Z,14Z,17Z)-eicosapentaenoyl-CoA + AMP + PPi in the cytosol. long-chain-fatty-acid-CoA ligase (EPA) (EC 6.2.1.3), encoded by Acsl4 or Acsbg1 or Acsl3 or Acsbg2 or Slc27a2 or Acsl1 or Acsl6 or Acsl5. PMID 10479480, 9784915.
- ATP + CoA + DPA -> (7Z,10Z,13Z,16Z,19Z)-docosapentaenoyl-CoA + AMP + PPi in the cytosol. long-chain-fatty-acid-CoA ligase (DPA) (EC 6.2.1.3), encoded by Acsl4 or Acsbg1 or Acsl3 or Acsbg2 or Slc27a2 or Acsl1 or Acsl6 or Acsl5.
- (9Z,12Z,15Z,18Z,21Z)-TPA + ATP + CoA -> (9Z,12Z,15Z,18Z,21Z)-tetracosapentaenoyl-CoA + AMP + PPi in the cytosol. long-chain-fatty-acid-CoA ligase ((9Z,12Z,15Z,18Z,21Z)-TPA) (EC 6.2.1.3), encoded by Acsl4 or Acsbg1 or Acsl3 or Acsbg2 or Slc27a2 or Acsl1 or Acsl6 or Acsl5.
- (6Z,9Z,12Z,15Z,18Z,21Z)-THA + ATP + CoA -> (6Z,9Z,12Z,15Z,18Z,21Z)-tetracosahexaenoyl-CoA + AMP + PPi in the cytosol. long-chain-fatty-acid-CoA ligase ((6Z,9Z,12Z,15Z,18Z,21Z)-THA) (EC 6.2.1.3), encoded by Acsl4 or Acsbg1 or Acsl3 or Acsbg2 or Slc27a2 or Acsl1 or Acsl6 or Acsl5. PMID 9784915.
- ATP + CoA + DHA -> (4Z,7Z,10Z,13Z,16Z,19Z)-docosahexaenoyl-CoA + AMP + PPi in the cytosol. long-chain-fatty-acid-CoA ligase (DHA) (EC 6.2.1.3), encoded by Acsl4 or Acsbg1 or Acsl3 or Acsbg2 or Slc27a2 or Acsl1 or Acsl6 or Acsl5.
- (11Z,14Z,17Z)-eicosatrienoic acid + ATP + CoA -> (11Z,14Z,17Z)-eicosatrienoyl-CoA + AMP + PPi in the cytosol. long-chain-fatty-acid-CoA ligase ((11Z,14Z,17Z)-eicosatrienoic acid) (EC 6.2.1.3), encoded by Acsl4 or Acsbg1 or Acsl3 or Acsbg2 or Slc27a2 or Acsl1 or Acsl6 or Acsl5.
- 13,16,19-docosatrienoic acid + ATP + CoA -> 13,16,19-docosatrienoyl-CoA + AMP + PPi in the cytosol. long-chain-fatty-acid-CoA ligase (13,16,19-docosatrienoic acid) (EC 6.2.1.3), encoded by Acsl4 or Acsbg1 or Acsl3 or Acsbg2 or Slc27a2 or Acsl1 or Acsl6 or Acsl5.
- 10,13,16,19-docosatetraenoic acid + ATP + CoA -> 10,13,16,19-docosatetraenoyl-CoA + AMP + PPi in the cytosol. long-chain-fatty-acid-CoA ligase (10,13,16,19-docosatetraenoic acid) (EC 6.2.1.3), encoded by Acsl4 or Acsbg1 or Acsl3 or Acsbg2 or Slc27a2 or Acsl1 or Acsl6 or Acsl5.
- 12,15,18,21-tetracosatetraenoic acid + ATP + CoA -> 12,15,18,21-tetracosatetraenoyl-CoA + AMP + PPi in the cytosol. long-chain-fatty-acid-CoA ligase (12,15,18,21-tetracosatetraenoic acid) (EC 6.2.1.3), encoded by Acsl4 or Acsbg1 or Acsl3 or Acsbg2 or Slc27a2 or Acsl1 or Acsl6 or Acsl5.
- ATP + CoA + linoleate -> AMP + linoleoyl-CoA + PPi in the cytosol. long-chain-fatty-acid-CoA ligase (linoleate) (EC 6.2.1.3), encoded by Acsl4 or Acsbg1 or Acsl3 or Acsbg2 or Slc27a2 or Acsl1 or Acsl6 or Acsl5. PMID 8584017.
- ATP + CoA + gamma-linolenate -> AMP + gamma-linolenoyl-CoA + PPi in the cytosol. long-chain-fatty-acid-CoA ligase (gamma-linolenate) (EC 6.2.1.3), encoded by Acsl4 or Acsbg1 or Acsl3 or Acsbg2 or Slc27a2 or Acsl1 or Acsl6 or Acsl5. PMID 8584017.
- ATP + CoA + dihomo-gamma-linolenate -> AMP + dihomo-gamma-linolenoyl-CoA + PPi in the cytosol. long-chain-fatty-acid-CoA ligase (dihomo-gamma-linolenate) (EC 6.2.1.3), encoded by Acsl4 or Acsbg1 or Acsl3 or Acsbg2 or Slc27a2 or Acsl1 or Acsl6 or Acsl5.
- arachidonate + ATP + CoA -> AMP + arachidonoyl-CoA + PPi in the cytosol. Arachidonate:CoA ligase (AMP-forming) (EC 6.2.1.3), encoded by Acsl4 or Acsbg1 or Acsl3 or Acsbg2 or Slc27a2 or Acsl1 or Acsl6 or Acsl5. PMID 8584017, 12525535, 11889465.
- adrenic acid + ATP + CoA -> (7Z,10Z,13Z,16Z)-docosatetraenoyl-CoA + AMP + PPi in the cytosol. long-chain-fatty-acid-CoA ligase (adrenic acid) (EC 6.2.1.3), encoded by Acsl4 or Acsbg1 or Acsl3 or Acsbg2 or Slc27a2 or Acsl1 or Acsl6 or Acsl5.
- (9Z,12Z,15Z,18Z)-TTA + ATP + CoA -> (9Z,12Z,15Z,18Z)-tetracosatetraenoyl-CoA + AMP + PPi in the cytosol. long-chain-fatty-acid-CoA ligase ((9Z,12Z,15Z,18Z)-TTA) (EC 6.2.1.3), encoded by Acsl4 or Acsbg1 or Acsl3 or Acsbg2 or Slc27a2 or Acsl1 or Acsl6 or Acsl5.
- (6Z,9Z,12Z,15Z,18Z)-TPA + ATP + CoA -> (6Z,9Z,12Z,15Z,18Z)-tetracosapentaenoyl-CoA + AMP + PPi in the cytosol. long-chain-fatty-acid-CoA ligase ((6Z,9Z,12Z,15Z,18Z)-TPA) (EC 6.2.1.3), encoded by Acsl4 or Acsbg1 or Acsl3 or Acsbg2 or Slc27a2 or Acsl1 or Acsl6 or Acsl5. PMID 10479480, 9784915.
- (4Z,7Z,10Z,13Z,16Z)-DPA + ATP + CoA -> (4Z,7Z,10Z,13Z,16Z)-docosapentaenoyl-CoA + AMP + PPi in the cytosol. long-chain-fatty-acid-CoA ligase ((4Z,7Z,10Z,13Z,16Z)-DPA) (EC 6.2.1.3), encoded by Acsl4 or Acsbg1 or Acsl3 or Acsbg2 or Slc27a2 or Acsl1 or Acsl6 or Acsl5.
- (11Z,14Z)-eicosadienoic acid + ATP + CoA -> (11Z,14Z)-eicosadienoyl-CoA + AMP + PPi in the cytosol. long-chain-fatty-acid-CoA ligase ((11Z,14Z)-eicosadienoic acid) (EC 6.2.1.3), encoded by Acsl4 or Acsbg1 or Acsl3 or Acsbg2 or Slc27a2 or Acsl1 or Acsl6 or Acsl5.
- (13Z,16Z)-docosadienoic acid + ATP + CoA -> (13Z,16Z)-docosadienoyl-CoA + AMP + PPi in the cytosol. long-chain-fatty-acid-CoA ligase ((13Z,16Z)-docosadienoic acid) (EC 6.2.1.3), encoded by Acsl4 or Acsbg1 or Acsl3 or Acsbg2 or Slc27a2 or Acsl1 or Acsl6 or Acsl5.
- (10Z,13Z,16Z)-docosatrienoic acid + ATP + CoA -> 10,13,16-docosatrienoyl-CoA + AMP + PPi in the cytosol. long-chain-fatty-acid-CoA ligase (10,13,16-docosatriynoic acid) (EC 6.2.1.3), encoded by Acsl4 or Acsbg1 or Acsl3 or Acsbg2 or Slc27a2 or Acsl1 or Acsl6 or Acsl5.

Genes: Acsm3, Acsm2, Acsm1, Acsm5, Acsm4, Acsl4, Acsbg1, Acsl3, Acsbg2, Slc27a2, Acsl1, Acsl6, Acsl5